Organism: Aspergillus saccharolyticus JOP 1030-1. Proteins placed by automatic annotation (unreviewed entries).

Member: molybdopterin synthase (EC 2.8.1.12). Genes: cnxH (BP01DRAFT_421543, A0A318ZMC9)
  2 [molybdopterin-synthase sulfur-carrier protein]-C-terminal-Gly-aminoethanethioate + cyclic pyranopterin phosphate + H2O = molybdopterin + 2 [molybdopterin-synthase sulfur-carrier protein]-C-terminal Gly-Gly + 2 H(+) [RHEA:26333]
Member: molybdopterin molybdotransferase (EC 2.10.1.1); molybdopterin adenylyltransferase (EC 2.7.7.75). Genes: BP01DRAFT_308808 (A0A318Z623), BP01DRAFT_424515 (A0A318ZUZ7)
  adenylyl-molybdopterin + molybdate = Mo-molybdopterin + AMP + H(+) [RHEA:35047]
  molybdopterin + ATP + H(+) = adenylyl-molybdopterin + diphosphate [RHEA:31331]
Member: molybdopterin-synthase adenylyltransferase (EC 2.7.7.80); molybdopterin synthase sulfurtransferase (EC 2.8.1.11). Genes: uba4 (BP01DRAFT_387773, A0A318ZQ12)
  [molybdopterin-synthase sulfur-carrier protein]-C-terminal Gly-Gly + ATP + H(+) = [molybdopterin-synthase sulfur-carrier protein]-C-terminal Gly-Gly-AMP + diphosphate [RHEA:43616]
  [molybdopterin-synthase sulfur-carrier protein]-C-terminal Gly-Gly-AMP + S-sulfanyl-L-cysteinyl-[cysteine desulfurase] + AH2 = [molybdopterin-synthase sulfur-carrier protein]-C-terminal-Gly-aminoethanethioate + L-cysteinyl-[cysteine desulfurase] + A + AMP + 2 H(+) [RHEA:48612]
Member: cyclic pyranopterin monophosphate synthase (EC 4.6.1.17); GTP 3',8-cyclase (EC 4.1.99.22). Genes: BP01DRAFT_287877 (A0A318ZYV2)
  (8S)-3',8-cyclo-7,8-dihydroguanosine 5'-triphosphate = cyclic pyranopterin phosphate + diphosphate [RHEA:49580]
  GTP + AH2 + S-adenosyl-L-methionine = (8S)-3',8-cyclo-7,8-dihydroguanosine 5'-triphosphate + 5'-deoxyadenosine + L-methionine + A + H(+) [RHEA:49576]
Other members. Genes: cnxG (BP01DRAFT_358338, A0A318Z8V7)

Pathway: molybdopterin biosynthesis (cofactor biosynthesis) in Aspergillus saccharolyticus JOP 1030-1.
